Organism: Acer truncatum
Source: MapMan bin assignment (PLAZA 5.0)

Genes assigned to this bin (1):
- Atru.chr13.2527

MapMan bin: Protein modification > phosphorylation > protein kinase (SCY1)
Identifier: 18.4.15
Parent bin: Protein modification > phosphorylation
